D-ribose degradation in Psychromicrobium lacuslunae

Class: Carbohydrate metabolism. Proteins placed by automatic annotation (unreviewed entries).

Sub-pathway: D-ribose 5-phosphate from beta-D-ribopyranose
Step 2 of 2: ribokinase (EC 2.7.1.15). Genes: rbsK (UM93_15525, A0A0D4C490)
  D-ribose + ATP = D-ribose 5-phosphate + ADP + H(+) [RHEA:13697]
